Glycine, serine and threonine metabolism in Pseudomonas nicosulfuronedens
Subsystem of Pseudomonas nicosulfuronedens S14 (Dengtongchu/Genome-metabolic-model), a genome-scale metabolic model of Pseudomonas nicosulfuronedens. It holds 5 reactions and 5 genes.
The model file names no subsystems; reactions are grouped by the subsystem or pathway that their identifiers have in BiGG, VMH, KEGG or MetaCyc, so a group may be only a fragment of its pathway.

- Glycine + H+ + Succinyl-CoA ⇌ 5-Amino-4-oxopentanoate + CO2 + CoA in the cytosol. ALAS, no gene assigned.
- Betaine aldehyde + FAD + H2O → FADH2 + Glycine betaine + H+ in the cytosol. BEF, encoded by NODE_21_length_15320_cov_42_167248_3.
- Betaine aldehyde + H2O + NAD+ → Glycine betaine + 2 H+ + NADH in the cytosol. Betaine-aldehyde dehydrogenase (EC 1.2.1.8), encoded by NODE_21_length_15320_cov_42_167248_4 or NODE_2_length_738414_cov_42_341736_575 or NODE_7_length_319755_cov_42_282197_202.
- Hydrogen sulfide + L-Serine ⇌ L-Cysteine + H2O in the cytosol. L-cysteine (EC 4.2.1.22, 4.4.1.1), encoded by NODE_2_length_738414_cov_42_341736_165.
- L-Serine ⇌ D-Serine in the cytosol. Serine racemase (EC 5.1.1.10, 5.1.1.18), no gene assigned.

Genes: NODE_21_length_15320_cov_42_167248_3, NODE_21_length_15320_cov_42_167248_4, NODE_2_length_738414_cov_42_341736_575, NODE_7_length_319755_cov_42_282197_202, NODE_2_length_738414_cov_42_341736_165